Nucleotide salvage pathway in Propionibacterium namnetense NTS 31307302
Subsystem of AGORA2 Propionibacterium namnetense NTS 31307302, a genome-scale metabolic model of Propionibacterium namnetense NTS 31307302, version 2.01. It holds 4 reactions and 5 genes.
Reactions are grouped by the subsystem they have in other AGORA2 strains.

- Adenine + 5-Phospho-alpha-D-ribose 1-diphosphate → AMP + Diphosphate in the cytoplasm. Adenine Phosphoribosyltransferase (EC 2.4.2.7, 2.4.2.8), encoded by A5483_RS05650.
- Guanine + 5-Phospho-alpha-D-ribose 1-diphosphate → GMP + Diphosphate in the cytoplasm. Guanine Phosphoribosyltransferase (EC 2.4.2.22, 2.4.2.7, 2.4.2.8), encoded by A5483_RS01615 or A5483_RS03165.
- Hypoxanthine + 5-Phospho-alpha-D-ribose 1-diphosphate → IMP + Diphosphate in the cytoplasm. Hypoxanthine Phosphoribosyltransferase (Hypoxanthine) (EC 2.4.2.8), encoded by A5483_RS01615.
- 5-Phospho-alpha-D-ribose 1-diphosphate + uracil → Diphosphate + UMP in the cytoplasm. uracil phosphoribosyltransferase (EC 2.4.2.9), encoded by (A5483_RS04875 or A5483_RS10440) and A5483_RS04875.